Histidine metabolism in Leptospira noguchii serovar Panama str CZ214
Subsystem of EMBL GEMs Leptospira noguchii serovar Panama str CZ214, a genome-scale metabolic model of Leptospira noguchii serovar Panama str CZ214. It holds 8 reactions and 9 genes.
The model file names no subsystems; reactions are grouped by the subsystem or pathway that their identifiers have in BiGG, VMH, KEGG or MetaCyc, so a group may be only a fragment of its pathway.

reaction | equation | compartment | EC | gene rule | PMID
HISTP: Histidinol-phosphatase | H2O + L-Histidinol phosphate → L-Histidinol + Phosphate | cytosol | 3.1.3.15 | WP_004426735.1 | -
HISTD: Histidinol dehydrogenase | H2O + L-Histidinol + 2 NAD+ → 3 H+ + L-Histidine + 2 NADH | cytosol | 1.1.1.23 | WP_002177450.1 | -
IGPDH: Imidazoleglycerol-phosphate dehydratase | D-erythro-1-(Imidazol-4-yl)glycerol 3-phosphate → H2O + 3-(Imidazol-4-yl)-2-oxopropyl phosphate | cytosol | 4.2.1.19 | WP_004428747.1 | -
PRPPS: Phosphoribosylpyrophosphate synthetase | ATP + Alpha-D-Ribose 5-phosphate ⇌ AMP + H+ + 5-Phospho-alpha-D-ribose 1-diphosphate | cytosol | 2.7.6.1 | WP_002146990.1 or WP_017214027.1 | -
ATPPRT: ATP phosphoribosyltransferase | ATP + 5-Phospho-alpha-D-ribose 1-diphosphate → Diphosphate + 1-(5-Phosphoribosyl)-ATP | cytosol | 2.4.2.17 | WP_017215785.1 | -
PRATPP: Phosphoribosyl-ATP pyrophosphatase | H2O + 1-(5-Phosphoribosyl)-ATP → H+ + Diphosphate + 1-(5-Phosphoribosyl)-AMP | cytosol | 3.6.1.31 | WP_000394955.1 or WP_002180232.1 | -
PRAMPC: Phosphoribosyl-AMP cyclohydrolase | H2O + 1-(5-Phosphoribosyl)-AMP → 1-(5-Phosphoribosyl)-5-[(5-phosphoribosylamino)methylideneamino]imidazole-4-carboxamide | cytosol | 3.5.4.19 | WP_002180232.1 | -
PRMICI: 1-(5-phosphoribosyl)-5-[(5-phosphoribosylamino)methylideneamino)imidazole-4-carboxamide isomerase | 1-(5-Phosphoribosyl)-5-[(5-phosphoribosylamino)methylideneamino]imidazole-4-carboxamide ⇌ 5-[(5-phospho-1-deoxyribulos-1-ylamino)methylideneamino]-1-(5-phosphoribosyl)imidazole-4-carboxamide | cytosol | 5.3.1.16 | WP_002179389.1 | -

Genes: WP_017215785.1, WP_002177450.1, WP_004426735.1, WP_004428747.1, WP_002180232.1, WP_000394955.1, WP_002179389.1, WP_002146990.1, WP_017214027.1